# Protein biosynthesis > ribosome biogenesis > small ribosomal subunit (SSU) > SSU processome > pre-40S ribosomal subunit nuclear assembly > UtpB module > assembly factor (PWP2/UTP1)

Organism: Citrus clementina
Source: MapMan bin assignment (PLAZA 5.0)

Genes assigned to this bin (1):
- LOC18037098 (periodic tryptophan protein 2)

Identifier: 17.1.3.2.1.3.5
Parent bin: Protein biosynthesis > ribosome biogenesis > small ribosomal subunit (SSU) > SSU processome > pre-40S ribosomal subunit nuclear assembly > UtpB module
